A KEGG organism pathway
Organism: Takifugu flavidus (sansaifugu) (Eukaryotes > Animals > Fishes > other Teleostei)
The steps and any description are KEGG's general ones. This genome's genes are matched to them by orthology.

Reactions:
- (1R,2S)-Naphthalene 1,2-oxide => (1R)-Hydroxy-(2R)-glutathionyl-1,2-dihydronaphthalene. (1R,2S)-Naphthalene 1,2-oxide + Glutathione <=> (1R)-Hydroxy-(2R)-glutathionyl-1,2-dihydronaphthalene (R07002, EC 2.5.1.18). Catalysed by glutathione S-transferase: gsta.1 (130533730), mgst3b (130513106), 130534084, 130530450, 130530451, gstt1a (130525682), gstt2 (130525896), 130518079, 130518082, 130518162, mgst3a (130538940); glutathione S-transferase kappa 1: 130533032.
- (1R,2S)-Naphthalene 1,2-oxide => 1,2-Dihydronaphthalene-1,2-diol. (1R,2S)-Naphthalene 1,2-oxide + H2O <=> 1,2-Dihydronaphthalene-1,2-diol (R07013, EC 3.3.2.9). Catalysed by microsomal epoxide hydrolase: ephx5 (130534365).
- 1,2-Dihydronaphthalene-1,2-diol => Naphthalene-1,2-diol. 1,2-Dihydronaphthalene-1,2-diol + NADP+ <=> Naphthalene-1,2-diol + NADPH + H+ (R07015, EC 1.3.1.20). Catalysed by dihydrodiol dehydrogenase / D-xylose 1-dehydrogenase (NADP): 130533700, dhdh.2 (130515143), 130517575.
- (1S,2R)-Naphthalene 1,2-oxide => (1R)-Glutathionyl-(2R)-hydroxy-1,2-dihydronaphthalene. (1S,2R)-Naphthalene 1,2-oxide + Glutathione <=> (1R)-Glutathionyl-(2R)-hydroxy-1,2-dihydronaphthalene (R07003, EC 2.5.1.18). Catalysed by glutathione S-transferase: gsta.1, mgst3b, 130534084, 130530450, 130530451, gstt1a, gstt2, 130518079, 130518082, 130518162, mgst3a; glutathione S-transferase kappa 1: 130533032.
- (1S,2R)-Naphthalene 1,2-oxide => (1S)-Hydroxy-(2S)-glutathionyl-1,2-dihydronaphthalene. (1S,2R)-Naphthalene 1,2-oxide + Glutathione <=> (1S)-Hydroxy-(2S)-glutathionyl-1,2-dihydronaphthalene (R07004, EC 2.5.1.18). Catalysed by glutathione S-transferase: gsta.1, mgst3b, 130534084, 130530450, 130530451, gstt1a, gstt2, 130518079, 130518082, 130518162, mgst3a; glutathione S-transferase kappa 1: 130533032.
- (1S,2R)-Naphthalene 1,2-oxide => 1,2-Dihydronaphthalene-1,2-diol. (1S,2R)-Naphthalene 1,2-oxide + H2O <=> 1,2-Dihydronaphthalene-1,2-diol (R07014, EC 3.3.2.9). Catalysed by microsomal epoxide hydrolase: ephx5.
- 1-Nitronaphthalene-7,8-oxide => 1-Nitro-7-hydroxy-8-glutathionyl-7,8-dihydronaphthalene. 1-Nitronaphthalene-7,8-oxide + Glutathione <=> 1-Nitro-7-hydroxy-8-glutathionyl-7,8-dihydronaphthalene (R07023, EC 2.5.1.18). Catalysed by glutathione S-transferase: gsta.1, mgst3b, 130534084, 130530450, 130530451, gstt1a, gstt2, 130518079, 130518082, 130518162, mgst3a; glutathione S-transferase kappa 1: 130533032.
- 1-Nitronaphthalene-7,8-oxide => 1-Nitro-7-glutathionyl-8-hydroxy-7,8-dihydronaphthalene. 1-Nitronaphthalene-7,8-oxide + Glutathione <=> 1-Nitro-7-glutathionyl-8-hydroxy-7,8-dihydronaphthalene (R07024, EC 2.5.1.18). Catalysed by glutathione S-transferase: gsta.1, mgst3b, 130534084, 130530450, 130530451, gstt1a, gstt2, 130518079, 130518082, 130518162, mgst3a; glutathione S-transferase kappa 1: 130533032.
- 1-Nitronaphthalene-5,6-oxide => 1-Nitro-5-hydroxy-6-glutathionyl-5,6-dihydronaphthalene. 1-Nitronaphthalene-5,6-oxide + Glutathione <=> 1-Nitro-5-hydroxy-6-glutathionyl-5,6-dihydronaphthalene (R07025, EC 2.5.1.18). Catalysed by glutathione S-transferase: gsta.1, mgst3b, 130534084, 130530450, 130530451, gstt1a, gstt2, 130518079, 130518082, 130518162, mgst3a; glutathione S-transferase kappa 1: 130533032.
- 1-Nitronaphthalene-5,6-oxide => 1-Nitro-5-glutathionyl-6-hydroxy-5,6-dihydronaphthalene. 1-Nitronaphthalene-5,6-oxide + Glutathione <=> 1-Nitro-5-glutathionyl-6-hydroxy-5,6-dihydronaphthalene (R07026, EC 2.5.1.18). Catalysed by glutathione S-transferase: gsta.1, mgst3b, 130534084, 130530450, 130530451, gstt1a, gstt2, 130518079, 130518082, 130518162, mgst3a; glutathione S-transferase kappa 1: 130533032.
- 1-Nitronaphthalene-5,6-oxide => 1-Nitro-5,6-dihydroxy-dihydronaphthalene. 1-Nitronaphthalene-5,6-oxide + H2O <=> 1-Nitro-5,6-dihydroxy-dihydronaphthalene (R07027, EC 3.3.2.9). Catalysed by microsomal epoxide hydrolase: ephx5.
- Bromobenzene-3,4-oxide => 3,4-Dihydro-3-hydroxy-4-S-glutathionyl bromobenzene. Bromobenzene-3,4-oxide + Glutathione <=> 3,4-Dihydro-3-hydroxy-4-S-glutathionyl bromobenzene (R07069, EC 2.5.1.18). Catalysed by glutathione S-transferase: gsta.1, mgst3b, 130534084, 130530450, 130530451, gstt1a, gstt2, 130518079, 130518082, 130518162, mgst3a; glutathione S-transferase kappa 1: 130533032.
- Bromobenzene-3,4-oxide => Bromobenzene-3,4-dihydrodiol. Bromobenzene-3,4-oxide + H2O <=> Bromobenzene-3,4-dihydrodiol (R07071, EC 3.3.2.9). Catalysed by microsomal epoxide hydrolase: ephx5.
- Bromobenzene-2,3-oxide => 2,3-Dihydro-2-S-glutathionyl-3-hydroxy bromobenzene. Bromobenzene-2,3-oxide + Glutathione <=> 2,3-Dihydro-2-S-glutathionyl-3-hydroxy bromobenzene (R07070, EC 2.5.1.18). Catalysed by glutathione S-transferase: gsta.1, mgst3b, 130534084, 130530450, 130530451, gstt1a, gstt2, 130518079, 130518082, 130518162, mgst3a; glutathione S-transferase kappa 1: 130533032.
- Bromobenzene-2,3-oxide => Bromobenzene-2,3-dihydrodiol. Bromobenzene-2,3-oxide + H2O <=> Bromobenzene-2,3-dihydrodiol (R07072, EC 3.3.2.9). Catalysed by microsomal epoxide hydrolase: ephx5.
- Benzo[a]pyrene => Benzo[a]pyrene-4,5-oxide + Benzo[a]pyrene-9,10-oxide + Benzo[a]pyrene-7,8-oxide. Benzo[a]pyrene + NADPH + Oxygen + H+ <=> Benzo[a]pyrene-9,10-oxide + NADP+ + H2O (R07079, EC 1.14.14.1). Catalysed by cytochrome P450 family 1 subfamily B1: cyp1b1 (130534129).
- Benzo[a]pyrene-7,8-oxide => Benzo[a]pyrene-7,8-dihydrodiol. Benzo[a]pyrene-7,8-oxide + H2O <=> Benzo[a]pyrene-7,8-dihydrodiol (R07082, EC 3.3.2.9). Catalysed by microsomal epoxide hydrolase: ephx5.
- Benzo[a]pyrene-7,8-dihydrodiol => 7,8-Dihydro-7-hydroxy-8-S-glutathionyl-benzo[a]pyrene. Benzo[a]pyrene-7,8-dihydrodiol + Glutathione <=> 7,8-Dihydro-7-hydroxy-8-S-glutathionyl-benzo[a]pyrene + H2O (R07084, EC 2.5.1.18). Catalysed by glutathione S-transferase: gsta.1, mgst3b, 130534084, 130530450, 130530451, gstt1a, gstt2, 130518079, 130518082, 130518162, mgst3a; glutathione S-transferase kappa 1: 130533032.
- Benzo[a]pyrene-7,8-dihydrodiol => Benzo[a]pyrene-7,8-dihydrodiol-9,10-oxide. Benzo[a]pyrene-7,8-dihydrodiol + NADPH + Oxygen + H+ <=> Benzo[a]pyrene-7,8-dihydrodiol-9,10-oxide + NADP+ + H2O (R07085, EC 1.14.14.1). Catalysed by cytochrome P450 family 1 subfamily B1: cyp1b1.
- 9-Hydroxybenzo[a]pyrene => 9-Hydroxybenzo[a]pyrene-4,5-oxide. 9-Hydroxybenzo[a]pyrene + NADPH + Oxygen + H+ <=> 9-Hydroxybenzo[a]pyrene-4,5-oxide + NADP+ + H2O (R07087, EC 1.14.14.1). Catalysed by cytochrome P450 family 1 subfamily B1: cyp1b1.
- Benzo[a]pyrene-4,5-oxide => 4,5-Dihydro-4-hydroxy-5-S-glutathionyl-benzo[a]pyrene. Benzo[a]pyrene-4,5-oxide + Glutathione <=> 4,5-Dihydro-4-hydroxy-5-S-glutathionyl-benzo[a]pyrene (R07083, EC 2.5.1.18). Catalysed by glutathione S-transferase: gsta.1, mgst3b, 130534084, 130530450, 130530451, gstt1a, gstt2, 130518079, 130518082, 130518162, mgst3a; glutathione S-transferase kappa 1: 130533032.
- Benzo[a]pyrene => Benzo[a]pyrene-4,5-oxide + Benzo[a]pyrene-9,10-oxide + Benzo[a]pyrene-7,8-oxide. Benzo[a]pyrene + NADPH + Oxygen + H+ <=> Benzo[a]pyrene-7,8-oxide + NADP+ + H2O (R07080, EC 1.14.14.1). Catalysed by cytochrome P450 family 1 subfamily B1: cyp1b1.
- Benzo[a]pyrene => Benzo[a]pyrene-4,5-oxide + Benzo[a]pyrene-9,10-oxide + Benzo[a]pyrene-7,8-oxide. Benzo[a]pyrene + NADPH + Oxygen + H+ <=> Benzo[a]pyrene-4,5-oxide + NADP+ + H2O (R07081, EC 1.14.14.1). Catalysed by cytochrome P450 family 1 subfamily B1: cyp1b1.
- 2,2-Dichloroacetaldehyde => S-(2,2-Dichloro-1-hydroxy)ethyl glutathione. 2,2-Dichloroacetaldehyde + Glutathione <=> S-(2,2-Dichloro-1-hydroxy)ethyl glutathione (R07091, EC 2.5.1.18). Catalysed by glutathione S-transferase: gsta.1, mgst3b, 130534084, 130530450, 130530451, gstt1a, gstt2, 130518079, 130518082, 130518162, mgst3a; glutathione S-transferase kappa 1: 130533032.
- 1,1-Dichloroethylene epoxide => 2-(S-Glutathionyl)acetyl chloride. 1,1-Dichloroethylene epoxide + Glutathione <=> 2-(S-Glutathionyl)acetyl chloride + Hydrochloric acid (R07092, EC 2.5.1.18). Catalysed by glutathione S-transferase: gsta.1, mgst3b, 130534084, 130530450, 130530451, gstt1a, gstt2, 130518079, 130518082, 130518162, mgst3a; glutathione S-transferase kappa 1: 130533032.
- 2-(S-Glutathionyl)acetyl chloride => 2-(S-Glutathionyl)acetyl glutathione. 2-(S-Glutathionyl)acetyl chloride + Glutathione <=> 2-(S-Glutathionyl)acetyl glutathione + Hydrochloric acid (R07094, EC 2.5.1.18). Catalysed by glutathione S-transferase: gsta.1, mgst3b, 130534084, 130530450, 130530451, gstt1a, gstt2, 130518079, 130518082, 130518162, mgst3a; glutathione S-transferase kappa 1: 130533032.
- Chloroacetyl chloride => S-(2-Chloroacetyl)glutathione. Chloroacetyl chloride + Glutathione <=> S-(2-Chloroacetyl)glutathione + Hydrochloric acid (R07093, EC 2.5.1.18). Catalysed by glutathione S-transferase: gsta.1, mgst3b, 130534084, 130530450, 130530451, gstt1a, gstt2, 130518079, 130518082, 130518162, mgst3a; glutathione S-transferase kappa 1: 130533032.
- Chloral hydrate => Trichloroacetate. Chloral hydrate + NAD+ <=> Trichloroacetate + NADH + H+ (R07104, EC 1.2.1.5). Catalysed by aldehyde dehydrogenase (NAD(P)+): aldh3b1 (130514532), aldh3b4 (130525605).
- Chloral hydrate => Trichloroethanol. Chloral hydrate + NADH + H+ <=> Trichloroethanol + NAD+ + H2O (R07105, EC 1.1.1.1). Catalysed by S-(hydroxymethyl)glutathione dehydrogenase / alcohol dehydrogenase: 130540097, 130540270, 130540271, 130531205, 130531206.
- Trichloroethanol <=> Trichloroethanol glucuronide. Trichloroethanol + UDP-glucuronate <=> Trichloroethanol glucuronide + UDP (R07106, EC 2.4.1.17). Catalysed by glucuronosyltransferase: 130521716, 130521717, 130521718, 130521721, 130521728, 130534956, ugt5g1 (130522527), 130535858, ugt5d1 (130537945), 130517841, 130525948, 130525949, 130526278, 130526279, 130526281, 130526282, 130538722, 130538850, 130538851, 130526754.
- Trichloroethene => S-(1,2-Dichlorovinyl)glutathione. Trichloroethene + Glutathione <=> S-(1,2-Dichlorovinyl)glutathione + Hydrochloric acid (R07100, EC 2.5.1.18). Catalysed by glutathione S-transferase: gsta.1, mgst3b, 130534084, 130530450, 130530451, gstt1a, gstt2, 130518079, 130518082, 130518162, mgst3a; glutathione S-transferase kappa 1: 130533032.
- 2-Bromoacetaldehyde => S-(Formylmethyl)glutathione. 2-Bromoacetaldehyde + Glutathione <=> S-(Formylmethyl)glutathione + Hydrobromic acid (R07116, EC 2.5.1.18). Catalysed by glutathione S-transferase: gsta.1, mgst3b, 130534084, 130530450, 130530451, gstt1a, gstt2, 130518079, 130518082, 130518162, mgst3a; glutathione S-transferase kappa 1: 130533032.
- 1,2-Dibromoethane => Glutathione episulfonium ion. 1,2-Dibromoethane + Glutathione + H+ <=> Glutathione episulfonium ion + 2 Hydrobromic acid (R07113, EC 2.5.1.18). Catalysed by glutathione S-transferase: gsta.1, mgst3b, 130534084, 130530450, 130530451, gstt1a, gstt2, 130518079, 130518082, 130518162, mgst3a; glutathione S-transferase kappa 1: 130533032.
- Aflatoxin B1-exo-8,9-epoxide => Aflatoxin B1exo-8,9-epoxide-GSH. Aflatoxin B1-exo-8,9-epoxide + Glutathione <=> Aflatoxin B1exo-8,9-epoxide-GSH (R09409, EC 2.5.1.18). Catalysed by glutathione S-transferase: gsta.1, mgst3b, 130534084, 130530450, 130530451, gstt1a, gstt2, 130518079, 130518082, 130518162, mgst3a; glutathione S-transferase kappa 1: 130533032.
- Aflatoxin B1-exo-8,9-epoxide => Aflatoxin B1 diol. Aflatoxin B1-exo-8,9-epoxide + H2O <=> Aflatoxin B1 diol (R09410, EC 3.3.2.9). Catalysed by microsomal epoxide hydrolase: ephx5.
- Aflatoxin B1 dialdehyde <=> 1,2,3,4-Tetrahydro-alpha,7-dihydroxy-beta-(hydroxymethyl)-9-methoxy-3,4-dioxocyclopenta[c][1]benzopyran-6-propanal (R09412). Catalysed by aflatoxin B1 aldehyde reductase: akr7a3 (130524994).
- 1,2,3,4-Tetrahydro-alpha,7-dihydroxy-beta-(hydroxymethyl)-9-methoxy-3,4-dioxocyclopenta[c][1]benzopyran-6-propanal <=> 6-[2,3-Dihydroxy-1-(hydroxymethyl)propyl]-1,2-dihydro-7-hydroxy-9-methoxy-cyclopenta[c][1]benzopyran-3,4-dione (R09414). Catalysed by aflatoxin B1 aldehyde reductase: akr7a3.
- Aflatoxin B1 dialdehyde <=> alpha-(1,2-Dihydroxyethyl)-1,2,3,4-tetrahydro-7-hydroxy-9-methoxy-3,4-dioxocyclopenta[c][1]benzopyran-6-acetaldehyde (R09413). Catalysed by aflatoxin B1 aldehyde reductase: akr7a3.
- alpha-(1,2-Dihydroxyethyl)-1,2,3,4-tetrahydro-7-hydroxy-9-methoxy-3,4-dioxocyclopenta[c][1]benzopyran-6-acetaldehyde <=> 6-[2,3-Dihydroxy-1-(hydroxymethyl)propyl]-1,2-dihydro-7-hydroxy-9-methoxy-cyclopenta[c][1]benzopyran-3,4-dione (R09415). Catalysed by aflatoxin B1 aldehyde reductase: akr7a3.
- 7,12-Dimethylbenz[a]anthracene => 1a,11b-Dihydro-4,9-dimethylbenz[a]anthra[3,4-b]oxirene. 7,12-Dimethylbenz[a]anthracene + Oxygen + NADPH + H+ <=> 1a,11b-Dihydro-4,9-dimethylbenz[a]anthra[3,4-b]oxirene + H2O + NADP+ (R09416, EC 1.14.14.1). Catalysed by cytochrome P450 family 1 subfamily B1: cyp1b1.
- 1a,11b-Dihydro-4,9-dimethylbenz[a]anthra[3,4-b]oxirene => trans-3,4-Dihydro-3,4-dihydroxy-7,12-dimethylbenz[a]anthracene. 1a,11b-Dihydro-4,9-dimethylbenz[a]anthra[3,4-b]oxirene + H2O <=> trans-3,4-Dihydro-3,4-dihydroxy-7,12-dimethylbenz[a]anthracene (R09417, EC 3.3.2.9). Catalysed by microsomal epoxide hydrolase: ephx5.
- trans-3,4-Dihydro-3,4-dihydroxy-7,12-dimethylbenz[a]anthracene => (1aalpha,2beta,3alpha,11calpha)-1a,2,3,11c-Tetrahydro-6,11-dimethylbenzo[6,7]phenanthro[3,4-b]oxirene-2,3-diol. trans-3,4-Dihydro-3,4-dihydroxy-7,12-dimethylbenz[a]anthracene + Oxygen + NADPH + H+ <=> (1aalpha,2beta,3alpha,11calpha)-1a,2,3,11c-Tetrahydro-6,11-dimethylbenzo[6,7]phenanthro[3,4-b]oxirene-2,3-diol + H2O + NADP+ (R09418, EC 1.14.14.1). Catalysed by cytochrome P450 family 1 subfamily B1: cyp1b1.
- 4-(N-Nitrosomethylamino)-1-(3-pyridyl)-1-butanone => 4-(Methylnitrosamino)-1-(3-pyridyl)-1-butanol. 4-(N-Nitrosomethylamino)-1-(3-pyridyl)-1-butanone + NADPH + H+ <=> 4-(Methylnitrosamino)-1-(3-pyridyl)-1-butanol + NADP+ (R09420, EC 1.1.1.146, 1.1.1.184). Catalysed by carbonyl reductase 1: cbr1 (130534035); corticosteroid 11-beta-dehydrogenase isozyme 1: hsd11b1la (130528644).
- Links 4-(Methylnitrosamino)-1-(3-pyridyl)-1-butanol and 4-(Methylnitrosamino)-1-(3-pyridyl)-1-butanol glucuronide. 4-(Methylnitrosamino)-1-(3-pyridyl)-1-butanol + UDP-glucuronate <=> 4-(Methylnitrosamino)-1-(3-pyridyl)-1-butanol glucuronide + UDP (R09426, EC 2.4.1.17). Catalysed by glucuronosyltransferase: 130521716, 130521717, 130521718, 130521721, 130521728, 130534956, ugt5g1, 130535858, ugt5d1, 130517841, 130525948, 130525949, 130526278, 130526279, 130526281, 130526282, 130538722, 130538850, 130538851, 130526754.
- Links 4-(Methylnitrosamino)-1-(3-pyridyl)-1-butanol and NNAL-N-glucuronide. 4-(Methylnitrosamino)-1-(3-pyridyl)-1-butanol + UDP-glucuronate <=> NNAL-N-glucuronide + UDP (R09427, EC 2.4.1.17). Catalysed by glucuronosyltransferase: 130521716, 130521717, 130521718, 130521721, 130521728, 130534956, ugt5g1, 130535858, ugt5d1, 130517841, 130525948, 130525949, 130526278, 130526279, 130526281, 130526282, 130538722, 130538850, 130538851, 130526754.
- 7,12-Dimethylbenz[a]anthracene => 7,12-Dimethylbenz[a]anthracene 5,6-oxide. 7,12-Dimethylbenz[a]anthracene + Oxygen + NADPH + H+ <=> 7,12-Dimethylbenz[a]anthracene 5,6-oxide + H2O + NADP+ (R09442, EC 1.14.14.1). Catalysed by cytochrome P450 family 1 subfamily B1: cyp1b1.
- 7,12-Dimethylbenz[a]anthracene 5,6-oxide => trans-5,6-Dihydro-5,6-dihydroxy-7,12-dimethylbenz[a]anthracene. 7,12-Dimethylbenz[a]anthracene 5,6-oxide + H2O <=> trans-5,6-Dihydro-5,6-dihydroxy-7,12-dimethylbenz[a]anthracene (R09443, EC 3.3.2.9). Catalysed by microsomal epoxide hydrolase: ephx5.

Compounds on the reference map, across all species:
Nicotine; Naphthalene; 1,4-Naphthoquinone; Naphthalene-1,2-diol; 1,2-Dihydronaphthalene-1,2-diol; Chloroacetic acid; Trichloroethene; Aflatoxin B1; Chloral hydrate; Trichloroethanol; Benzo[a]pyrene; Bromobenzene; 1,2-Dibromoethane; TCE epoxide; Dichloroacetate; Trichloroacetate; Aflatoxin B1exo-8,9-epoxide-GSH; 2-Naphthol; 1-Naphthol; 1,1-Dichloroethylene; 1-Nitronaphthalene; 4-Bromophenol; 9-Hydroxybenzo[a]pyrene; 1,2-Naphthoquinone; 1,2-Dihydroxy-3,4-epoxy-1,2,3,4-tetrahydronaphthalene; 1,4-Dihydroxynaphthalene; (1R,2S)-Naphthalene 1,2-oxide; (1S,2R)-Naphthalene 1,2-oxide; 1-Nitrosonaphthalene; N-Hydroxy-1-aminonaphthalene; 1-Naphthylamine; (1R)-Hydroxy-(2R)-glutathionyl-1,2-dihydronaphthalene; (1S)-Hydroxy-(2S)-glutathionyl-1,2-dihydronaphthalene; (1R)-Glutathionyl-(2R)-hydroxy-1,2-dihydronaphthalene; (1R)-Hydroxy-(2R)-N-acetyl-L-cysteinyl-1,2-dihydronaphthalene; (1R)-N-Acetyl-L-cysteinyl-(2R)-hydroxy-1,2-dihydronaphthalene; (1S)-Hydroxy-(2S)-N-acetyl-L-cysteinyl-1,2-dihydronaphthalene; (1R,2R)-3-[(1,2-Dihydro-2-hydroxy-1-naphthalenyl)thio]-2-oxopropanoic acid; 1-Nitronaphthalene-5,6-oxide; 1-Nitro-5,6-dihydroxy-dihydronaphthalene; 1-Nitronaphthalene-7,8-oxide; 1-Nitro-7-hydroxy-8-glutathionyl-7,8-dihydronaphthalene; 1-Nitro-7-glutathionyl-8-hydroxy-7,8-dihydronaphthalene; 1-Nitro-5-hydroxy-6-glutathionyl-5,6-dihydronaphthalene; 1-Nitro-5-glutathionyl-6-hydroxy-5,6-dihydronaphthalene; Bromobenzene-3,4-oxide; Bromobenzene-2,3-oxide; 2-Bromophenol; Bromobenzene-2,3-dihydrodiol; 4-Bromocatechol; Bromobenzene-3,4-dihydrodiol; 4-Bromophenol-2,3-epoxide; 4-Bromo-3,5-cyclohexadiene-1,2-dione; 3,4-Dihydro-3-hydroxy-4-S-glutathionyl bromobenzene; 2,3-Dihydro-2-S-glutathionyl-3-hydroxy bromobenzene; Benzo[a]pyrene-9,10-oxide; Benzo[a]pyrene-7,8-oxide; Benzo[a]pyrene-4,5-oxide; Benzo[a]pyrene-7,8-dihydrodiol; Benzo[a]pyrene-7,8-dihydrodiol-9,10-oxide; 9-Hydroxybenzo[a]pyrene-4,5-oxide; 4,5-Dihydro-4-hydroxy-5-S-glutathionyl-benzo[a]pyrene; 7,8-Dihydro-7-hydroxy-8-S-glutathionyl-benzo[a]pyrene; 1,1-Dichloroethylene epoxide; 2,2-Dichloroacetaldehyde; Chloroacetyl chloride; 2,2-Dichloro-1,1-ethanediol; S-(2,2-Dichloro-1-hydroxy)ethyl glutathione; 2-S-Glutathionyl acetate; 2-(S-Glutathionyl)acetyl glutathione; S-(2-Chloroacetyl)glutathione; 2-(S-Glutathionyl)acetyl chloride; Chloral; Dichloroacetyl chloride; S-(1,2-Dichlorovinyl)glutathione; Trichloroethanol glucuronide; 2-Bromoacetaldehyde; S-(Formylmethyl)glutathione; Thiodiacetic acid; Thiodiacetic acid sulfoxide; Glutathione episulfonium ion; S-(2-Hydroxyethyl)glutathione; S-(2-Hydroxyethyl)-N-acetyl-L-cysteine; S-[2-(N7-Guanyl)ethyl]-N-acetyl-L-cysteine; 4-(N-Nitrosomethylamino)-1-(3-pyridyl)-1-butanone; Aflatoxin M1; 7,12-Dimethylbenz[a]anthracene; 1a,11b-Dihydro-4,9-dimethylbenz[a]anthra[3,4-b]oxirene; trans-3,4-Dihydro-3,4-dihydroxy-7,12-dimethylbenz[a]anthracene; (1aalpha,2beta,3alpha,11calpha)-1a,2,3,11c-Tetrahydro-6,11-dimethylbenzo[6,7]phenanthro[3,4-b]oxirene-2,3-diol; 7-Hydroxymethyl-12-methylbenz[a]anthracene; 7-Hydroxymethyl-12-methylbenz[a]anthracene sulfate; 4-[(Hydroxymethyl)nitrosoamino]-1-(3-pyridinyl)-1-butanone; 4-(Nitrosoamino)-1-(3-pyridinyl)-1-butanone; 4-Hydroxy-1-(3-pyridinyl)-1-butanone; 4-Hydroxy-4-(methylnitrosoamino)-1-(3-pyridinyl)-1-butanone; 4-Oxo-1-(3-pyridyl)-1-butanone; N-Nitrosomethanamine; 3-Succinoylpyridine; 4-(Methylnitrosamino)-1-(3-pyridyl)-1-butanol; 1-(Methylnitrosoamino)-4-(3-pyridinyl)-1,4-butanediol; 5-(3-Pyridyl)-2-hydroxytetrahydrofuran; gamma-Hydroxy-3-pyridinebutanoate; alpha-[3-[(Hydroxymethyl)nitrosoamino]propyl]-3-pyridinemethanol; alpha-[3-(Nitrosoamino)propyl]-3-pyridinemethanol; 1-(3-Pyridinyl)-1,4-butanediol; Aflatoxin Q1; Aflatoxin B1-exo-8,9-epoxide; Aflatoxin B1 diol; Aflatoxin B1 dialdehyde; 6-[2,3-Dihydroxy-1-(hydroxymethyl)propyl]-1,2-dihydro-7-hydroxy-9-methoxy-cyclopenta[c][1]benzopyran-3,4-dione; 1,2,3,4-Tetrahydro-alpha,7-dihydroxy-beta-(hydroxymethyl)-9-methoxy-3,4-dioxocyclopenta[c][1]benzopyran-6-propanal; alpha-(1,2-Dihydroxyethyl)-1,2,3,4-tetrahydro-7-hydroxy-9-methoxy-3,4-dioxocyclopenta[c][1]benzopyran-6-acetaldehyde; Aflatoxin-M1-8,9-epoxide; Aflatoxin B1-endo-8,9-epoxide; 4-(Methylnitrosamino)-1-(1-oxido-3-pyridinyl)-1-butanone; 4-(Methylnitrosamino)-1-(3-pyridyl-N-oxide)-1-butanol; 7,12-Dimethylbenz[a]anthracene 5,6-oxide; 4-(Methylnitrosamino)-1-(3-pyridyl)-1-butanol glucuronide; NNAL-N-glucuronide; trans-5,6-Dihydro-5,6-dihydroxy-7,12-dimethylbenz[a]anthracene

This pathway is Metabolism of xenobiotics by cytochrome P450 - Takifugu flavidus (sansaifugu).
KEGG pathway tfs00980
Class: Metabolism > Xenobiotics biodegradation and metabolism
